Organism: Oryza sativa Japonica Group
Source: MapMan bin assignment (MapMan store resource 541)

Contractile complex (9):
LOC4326730, LOC4333567, LOC4328948, LOC4328130, LOC4342296, LOC4338932, LOC4337316, LOC4341130, LOC4351665

Spatial regulation (5):
LOC4339865, LOC4336786, LOC9270881, LOC4347814, LOC4352263

Thylakoid organisation (10):
LOC4328038, LOC4328331, LOC4328996, LOC4329168, LOC4338678, LOC4340927, LOC4343584, LOC4344232, LOC_Os09g28480, VIPP1

Separation (3):
LOC4342588 LOC4350611 LOC4346468

Plastidic peptidoglycan system (4):
LOC4323966, LOC4325561, LOC4344370, LOC4349304

MapMan bin: Cell division > plastid division
Identifier: 13.5
Parent bin: Cell division
Child terms with annotated genes: Cell division > plastid division > contractile complex (9); Cell division > plastid division > spatial regulation (5); Cell division > plastid division > thylakoid organisation (10); Cell division > plastid division > plastid separation (3); Cell division > plastid division > plastidic peptidoglycan system (4)
